Organism: Lolium perenne
Source: MapMan bin assignment (PLAZA 5.0)

Genes assigned to this bin (2):
- V3.Lp_chr5_0G11790
- V3.Lp_chr7_0.1G5940

MapMan bin: Cell wall organisation > cutin and suberin > cuticular lipid formation > omega-hydroxy fatty acyl dehydrogenase
Identifier: 21.9.1.4
Parent bin: Cell wall organisation > cutin and suberin > cuticular lipid formation
